L-ascorbate biosynthesis in Streptomyces olivochromogenes

Class: Cofactor biosynthesis. Proteins placed by automatic annotation (unreviewed entries).

Other members. Genes: SO3561_05216 (A0A250VHY4)
